Organism: Candidatus Protofrankia californiensis. Proteins placed by automatic annotation (unreviewed entries).

Other members. Genes: FDG2_1074 (A0A1C3NV01)

Pathway: protein glycosylation (protein modification) in Candidatus Protofrankia californiensis.
